Vancomycin resistance - Epidermidibacterium keratini
KEGG pathway eke01502
Organism: Epidermidibacterium keratini (Prokaryotes > Bacteria > Actinomycetota > Epidermidibacterium)
Genes are placed on KEGG's reference pathway by orthology. The organism may not use every step.
Class: Human Diseases > Drug resistance: antimicrobial

[Interactions and regulation (reference wiring, genes placed by orthology)]
Vancomycin is linked to EK0264_15880 [vanSAc] (relation type not given).
EK0264_15880 [vanSAc] activates EK0264_15875 [vanRAc] by phosphorylation.
EK0264_15875 [vanRAc] induces expression of EK0264_15870 [vanY].

[Genes]
EK0264_15880: HAMP domain-containing protein [K18351; EC 2.7.13.3]
EK0264_15875: response regulator [K18352]
EK0264_05965: D-alanine--D-alanine ligase [K01921; EC 6.3.2.4]
alr (EK0264_14780): alanine racemase [K01775; EC 5.1.1.1]
murF (EK0264_05955): UDP-N-acetylmuramoyl-tripeptide--D-alanyl-D-alanine ligase [K01929; EC 6.3.2.10]
EK0264_01790: phospho-N-acetylmuramoyl-pentapeptide-transferase [K01000; EC 2.7.8.13]
murG (EK0264_01775): undecaprenyldiphospho-muramoylpentapeptide beta-N-acetylglucosaminyltransferase [K02563; EC 2.4.1.227]
EK0264_15870: peptidase M15 [K07260; EC 3.4.17.14]
